Receptor: CXCR1
Organism: Macaca mulatta
Protein name: C-X-C chemokine receptor type 1

Ligands in cell-cell communication lists:
CXCL1: listed by ConnectomeDB2025; inferred from the human pair; PMID 1379593, 8137938, 9373270, 23904157
CXCL3: listed by ConnectomeDB2025; inferred from the human pair; PMID 23904157, 9260277
CXCL5: listed by ConnectomeDB2025; inferred from the human pair; PMID 9692902
CXCL6: listed by ConnectomeDB2025; inferred from the human pair; PMID 10593335, 17197447, 9692902
CXCL8 (Interleukin-8): listed by ConnectomeDB2025; inferred from the human pair; PMID 10188995, 1379593, 15282370, 17197447, 1840701, 8137938, 8940121
PPBP: listed by ConnectomeDB2025; inferred from the human pair; PMID 8137938, 9373270